Organism: Pseudoduganella aquatica. Proteins placed by automatic annotation (unreviewed entries).

Sub-pathway: L-kynurenine from L-tryptophan
Step 1 of 2: tryptophan 2,3-dioxygenase (EC 1.13.11.11). Genes: kynA (GTP77_15305, A0A7X4KN06)
  L-tryptophan + O2 = N-formyl-L-kynurenine [RHEA:24536]

Pathway: L-tryptophan degradation via kynurenine pathway (amino-acid degradation) in Pseudoduganella aquatica.
